Organism: Physcomitrium patens
Source: MapMan bin assignment (MapMan store resource 542)

Genes assigned to this bin (7):
pp3c5_3180v3.1, pp3c4_4180v3.1, pp3c27_3630v3.1, pp3c1_34670v3.1, pp3c14_6610v3.1, pp3c10_11200v3.1, pp3c16_11570v3.1

MapMan bin: Cellular respiration > glycolysis > methylglyoxal degradation > lactoyl-glutathione lyase (GLX1)
Identifier: 2.1.2.1
Parent bin: Cellular respiration > glycolysis > methylglyoxal degradation
